Photosynthesis in Oryza nivara

Class: Energy metabolism. Proteins placed by automatic annotation (unreviewed entries).

Member: ferredoxin--NADP(+) reductase (EC 1.18.1.2). Genes: ONIVA02G00340 (A0A0E0FZU8), ONIVA03G37690 (A0A0E0GUJ9), ONIVA03G40980 (A0A0E0GVR3), ONIVA06G00490 (A0A0E0HJQ3)
  2 reduced [2Fe-2S]-[ferredoxin] + NADP(+) + H(+) = 2 oxidized [2Fe-2S]-[ferredoxin] + NADPH [RHEA:20125]
